Riboflavin biosynthesis in Alkalicoccus urumqiensis

Class: Cofactor biosynthesis. Proteins placed by automatic annotation (unreviewed entries).

Sub-pathway: 2-hydroxy-3-oxobutyl phosphate from D-ribulose 5-phosphate
Step 1 of 1: 3,4-dihydroxy-2-butanone-4-phosphate synthase (EC 4.1.99.12); GTP cyclohydrolase II (EC 3.5.4.25). Genes: ribBA (C6I21_02250, A0A2P6MKF8)
  D-ribulose 5-phosphate = (2S)-2-hydroxy-3-oxobutyl phosphate + formate + H(+) [RHEA:18457]
  GTP + 4 H2O = 2,5-diamino-6-hydroxy-4-(5-phosphoribosylamino)-pyrimidine + formate + 2 phosphate + 3 H(+) [RHEA:23704]

Sub-pathway: 5-amino-6-(D-ribitylamino)uracil from GTP
Step 2 of 4: diaminohydroxyphosphoribosylaminopyrimidine deaminase (EC 3.5.4.26); 5-amino-6-(5-phosphoribosylamino)uracil reductase (EC 1.1.1.193). Genes: ribD (C6I21_02240, A0A2P6ML11)
  2,5-diamino-6-hydroxy-4-(5-phosphoribosylamino)-pyrimidine + H2O + H(+) = 5-amino-6-(5-phospho-D-ribosylamino)uracil + NH4(+) [RHEA:21868]
  5-amino-6-(5-phospho-D-ribitylamino)uracil + NADP(+) = 5-amino-6-(5-phospho-D-ribosylamino)uracil + NADPH + H(+) [RHEA:17845]

Sub-pathway: riboflavin from 2-hydroxy-3-oxobutyl phosphate and 5-amino-6-(D-ribitylamino)uracil
Step 1 of 2: 6,7-dimethyl-8-ribityllumazine synthase (EC 2.5.1.78). Genes: ribH (C6I21_02255, A0A2P6MKI9)
  (2S)-2-hydroxy-3-oxobutyl phosphate + 5-amino-6-(D-ribitylamino)uracil = 6,7-dimethyl-8-(1-D-ribityl)lumazine + phosphate + 2 H2O + H(+) [RHEA:26152]
